FAD biosynthesis in Methylobacterium pseudosasicola

Class: Cofactor biosynthesis. Proteins placed by automatic annotation (unreviewed entries).

Sub-pathway: FAD from FMN
Step 1 of 1: FAD synthase (EC 2.7.7.2); riboflavin kinase (EC 2.7.1.26). Genes: SAMN05192568_100687 (A0A1I4IDY5)
  FMN + ATP + H(+) = FAD + diphosphate [RHEA:17237]
  riboflavin + ATP = FMN + ADP + H(+) [RHEA:14357]
